# autosomal dominant nonsyndromic deafness 37

Organism: Mus musculus
Source: Rat Genome Database disease ontology annotations
Evidence codes: ISO sequence orthology

An autosomal dominant nonsyndromic deafness that has material basis in heterozygous mutation in the COL11A1 gene on chromosome 1p21.1.

Genes annotated directly (1):
- Col11a1 (collagen, type XI, alpha 1): ISO from OMIM; ISO from ClinVar PMID:10486316

Identifier: DOID:0070601
Synonyms: autosomal dominant deafness 37; DFNA37; HEARING LOSS, AUTOSOMAL DOMINANT 37
Parent terms: is a autosomal dominant nonsyndromic deafness
